EIF4EBP2: predicted functional interactions
Reactome functional interaction network. Organism: Homo sapiens.

EIF4EBP2 has a predicted functional interaction (classifier score) with EIF3B (0.89), EIF3C (0.89), EIF3E (0.89), EIF3F (0.89), EIF3G (0.89), EIF3H (0.89), EIF3L (0.89), EIF3M (0.89), EIF4A2 (0.89), EIF4E (0.95), EIF4E2 (0.92), EIF4EBP1 (0.91), MTOR (0.93), RPS27L (0.89), RPTOR (0.91).